# Starch and sucrose metabolism - Labilithrix luteola
KEGG pathway llu00500
Organism: Labilithrix luteola (Prokaryotes > Bacteria > Myxococcota > Labilithrix)
Derived from the reference map by orthology, which does not show that the pathway is active here.
Class: Metabolism > Carbohydrate metabolism

## Glycogen biosynthesis, glucose-1P => glycogen/starch (module M00854, complete in this genome)
Step 1: D-Glucose 1-phosphate => UDP-glucose. UTP + D-Glucose 1-phosphate <=> Diphosphate + UDP-glucose (R00289, EC 2.7.7.9). Catalysed by UTP--glucose-1-phosphate uridylyltransferase: AKJ09_02837.
Step 2: UDP-glucose => Amylose. Reaction R00292. No gene is listed for this step.
Step 3: From the substrate of step 1: D-Glucose 1-phosphate => ADP-glucose. ATP + D-Glucose 1-phosphate <=> Diphosphate + ADP-glucose (R00948, EC 2.7.7.27). Catalysed by glucose-1-phosphate adenylyltransferase: AKJ09_05986.
Step 4: ADP-glucose => Amylose. ADP-glucose + Amylose <=> ADP + Amylose (R02421, EC 2.4.1.21). Catalysed by starch synthase: AKJ09_09735, AKJ09_10188, AKJ09_10739.
Step 5: Amylose <=> Starch (R02110, EC 2.4.1.18). Catalysed by 1,4-alpha-glucan branching enzyme: AKJ09_07384.

## Trehalose biosynthesis, D-glucose-1P => trehalose (module M00565, partly present)
Step 1: D-Glucose 1-phosphate => ADP-glucose. Reaction R00948 (AKJ09_05986), as in step 3 of module M00854.
Step 2: ADP-glucose => Amylose. Reaction R02421 (AKJ09_09735, AKJ09_10188, AKJ09_10739), as in step 4 of module M00854.
Step 3: Amylose => Starch. Reaction R02110 (AKJ09_07384), as in step 5 of module M00854.
Step 4: Starch => Maltodextrin. Starch + n H2O <=> (n+1) Maltodextrin (R11261, EC 3.2.1.68). Catalysed by isoamylase: AKJ09_10088, AKJ09_11176.
Step 5: Maltodextrin <=> 1-alpha-D-[(1->4)-alpha-D-Glucosyl](n-1)-alpha-D-glucopyranoside. Reaction R01824. No gene is listed for this step.
Step 6: 1-alpha-D-[(1->4)-alpha-D-Glucosyl](n-1)-alpha-D-glucopyranoside => alpha,alpha-Trehalose. 1-alpha-D-[(1->4)-alpha-D-Glucosyl](n-1)-alpha-D-glucopyranoside + H2O <=> alpha,alpha-Trehalose + Maltodextrin (R11256, EC 3.2.1.141). Catalysed by maltooligosyltrehalose trehalohydrolase: AKJ09_04134, AKJ09_05223.

## Glycogen degradation, glycogen => glucose-6P (module M00855, partly present)
Step 1: Starch => D-Glucose 1-phosphate. Starch + Orthophosphate <=> Amylose + D-Glucose 1-phosphate (R02111, EC 2.4.1.1). Catalysed by glycogen phosphorylase: AKJ09_07687; 4-alpha-glucanotransferase: AKJ09_10089, AKJ09_07387.
Step 2: D-Glucose 1-phosphate <=> D-Glucose 6-phosphate (R08639, EC 5.4.2.2). Catalysed by phosphomannomutase / phosphoglucomutase: AKJ09_03148.

## Further reactions
D-Glucose => D-Glucose 6-phosphate. ATP + D-Glucose <=> ADP + D-Glucose 6-phosphate (R00299, EC 2.7.1.2). Catalysed by glucokinase: AKJ09_08549.
D-Glucose + ADP-glucose => alpha,alpha-Trehalose. ADP-glucose + D-Glucose <=> alpha,alpha-Trehalose + ADP (R08946, EC 2.4.1.245). Catalysed by trehalose synthase: AKJ09_03277, AKJ09_03923.
D-Glucose + UDP-glucose => alpha,alpha-Trehalose. UDP-glucose + D-Glucose <=> alpha,alpha-Trehalose + UDP (R11306, EC 2.4.1.245). Catalysed by trehalose synthase: AKJ09_03277, AKJ09_03923.
alpha,alpha-Trehalose => D-Glucose + beta-D-Glucose 1-phosphate. alpha,alpha-Trehalose + Orthophosphate <=> D-Glucose + beta-D-Glucose 1-phosphate (R02727, EC 2.4.1.64). Catalysed by alpha,alpha-trehalose phosphorylase: AKJ09_10783.
D-Glucose 6-phosphate <=> D-Fructose 6-phosphate (R00771, EC 5.3.1.9). Catalysed by glucose-6-phosphate isomerase: AKJ09_08603.
UDP-glucose + D-Glucose 6-phosphate => alpha,alpha'-Trehalose 6-phosphate. UDP-glucose + alpha-D-Glucose 6-phosphate <=> UDP + alpha,alpha'-Trehalose 6-phosphate (R02737, EC 2.4.1.15). Catalysed by trehalose 6-phosphate synthase: AKJ09_11199.
alpha-Maltose 1-phosphate => Amylose. alpha-Maltose 1-phosphate + Amylose(n) <=> Orthophosphate + Amylose(n+2) (R09994, EC 2.4.99.16). Catalysed by starch synthase (maltosyl-transferring): AKJ09_07386.
Cellobiose => D-Glucose. Cellobiose + H2O <=> 2 D-Glucose (R00306, EC 3.2.1.21). Catalysed by beta-glucosidase: AKJ09_10384.
Cellulose => Cellodextrin. Cellulose + H2O <=> Cellulose + Cellodextrin (R11307, EC 3.2.1.4). Catalysed by endoglucanase: AKJ09_07481, AKJ09_04396, AKJ09_04855, AKJ09_04950, AKJ09_05885.
Cellodextrin => Cellobiose + D-Glucose. Cellodextrin + (n-2) H2O <=> (n-2) D-Glucose + Cellobiose (R02887, EC 3.2.1.21). Catalysed by beta-glucosidase: AKJ09_10384.
Cellodextrin <=> Cellobiose (R11308, EC 3.2.1.4). Catalysed by endoglucanase: AKJ09_07481, AKJ09_04396, AKJ09_04855, AKJ09_04950, AKJ09_05885.
Starch <=> Dextrin + Maltose (R02112, EC 3.2.1.1). Catalysed by alpha-amylase: AKJ09_04189; maltose alpha-D-glucosyltransferase / alpha-amylase: AKJ09_07385, AKJ09_08927.
Maltose <=> alpha,alpha-Trehalose (R01557, EC 5.4.99.16). Catalysed by maltose alpha-D-glucosyltransferase / alpha-amylase: AKJ09_07385, AKJ09_08927.
Maltose => D-Glucose + Amylose. Amylose + n D-Glucose <=> n Maltose (R05196, EC 2.4.1.25). Catalysed by 4-alpha-glucanotransferase: AKJ09_10089, AKJ09_07387.
Maltodextrin => Maltose. Maltodextrin + H2O <=> Maltose (R11262, EC 3.2.1.1). Catalysed by alpha-amylase: AKJ09_04189; maltose alpha-D-glucosyltransferase / alpha-amylase: AKJ09_07385, AKJ09_08927.
D-Fructose => D-Fructose 6-phosphate. ATP + D-Fructose <=> ADP + D-Fructose 6-phosphate (R00760, EC 2.7.1.4). Catalysed by fructokinase: AKJ09_08314, AKJ09_05259.
beta-D-Glucoside => D-Glucose. beta-D-Glucoside + H2O <=> D-Glucose + ROH (R03527, EC 3.2.1.21). Catalysed by beta-glucosidase: AKJ09_10384.

## Compounds on the reference map, across all species
UDP-glucose; D-Glucose; D-Fructose 6-phosphate; Sucrose; D-Glucose 6-phosphate; D-Fructose; D-Glucose 1-phosphate; Cellobiose; Maltose; Isomaltose; Starch; Dextran; GDP-glucose; ADP-glucose; CDP-glucose; beta-D-Glucose 1-phosphate; alpha,alpha'-Trehalose 6-phosphate; Amylose; Dextrin; Cellulose; beta-D-Glucoside; 1,3-beta-D-Glucan; Cyclomaltodextrin; alpha,alpha-Trehalose; alpha-D-Glucose 1,6-bisphosphate; Levanbiose; Cellodextrin; Maltodextrin; Sucrose 6'-phosphate; Maltose 6'-phosphate; (2,1-beta-D-Fructosyl)n; 6-Phospho-beta-D-glucosyl-(1,4)-D-glucose; 3-Ketosucrose; Levan; 1-alpha-D-[(1->4)-alpha-D-Glucosyl](n-1)-alpha-D-glucopyranoside; Sucrose 6-phosphate; alpha-Maltose 1-phosphate

## Modules complete in this genome
Glycogen biosynthesis, glucose-1P => glycogen/starch (M00854)

## Related pathways
Glycolysis / Gluconeogenesis; Amino sugar and nucleotide sugar metabolism
